RNA biosynthesis > RNA polymerase I-dependent transcription > TFIf basal transcription factor complex
Galdieria sulphuraria, MapMan bin assignment (Mercator4 X4, Ensembl Plants 39)

Identifier: 15.2.5
Parent bin: RNA biosynthesis > RNA polymerase I-dependent transcription
Child terms with annotated genes: RNA biosynthesis > RNA polymerase I-dependent transcription > TFIf basal transcription factor complex > large subunit (1)

RNA biosynthesis > RNA polymerase I-dependent transcription > TFIf basal transcription factor complex > large subunit (1):
- Gasu_37960 (DNA-directed RNA polymerase I subunit A49)
